A KEGG organism pathway
Organism: Buttiauxella sp. 3AFRM03 (Prokaryotes > Bacteria > Enterobacteria > Buttiauxella)
Projected from a reference pathway through KEGG orthologs, so not all of it need apply to this organism.

[Reaction sequence 1]
1. Pyruvate => (S)-2-Acetolactate. (S)-2-Acetolactate + CO2 <=> 2 Pyruvate (R00226, EC 2.2.1.6). Catalysed by acetolactate synthase I/II/III large subunit: D8682_09730, D8682_11595, D8682_14795; acetolactate synthase I/III small subunit: D8682_09725, ilvN (D8682_11590); acetolactate synthase II small subunit: D8682_14790.
2. (S)-2-Acetolactate <=> 3-Hydroxy-3-methyl-2-oxobutanoic acid (R05071, EC 1.1.1.86). Catalysed by ketol-acid reductoisomerase: D8682_14765.
3. 3-Hydroxy-3-methyl-2-oxobutanoic acid <=> (R)-2,3-Dihydroxy-3-methylbutanoate. (R)-2,3-Dihydroxy-3-methylbutanoate + NADP+ <=> 3-Hydroxy-3-methyl-2-oxobutanoic acid + NADPH + H+ (R04440, EC 1.1.1.86). Catalysed by ketol-acid reductoisomerase: D8682_14765.
* Alternative to steps 2-3: (S)-2-Acetolactate => (R)-2,3-Dihydroxy-3-methylbutanoate. (R)-2,3-Dihydroxy-3-methylbutanoate + NADP+ <=> (S)-2-Acetolactate + NADPH + H+ (R04439, EC 1.1.1.86). Catalysed by ketol-acid reductoisomerase: D8682_14765.
4. (R)-2,3-Dihydroxy-3-methylbutanoate => 3-Methyl-2-oxobutanoic acid. (R)-2,3-Dihydroxy-3-methylbutanoate <=> 3-Methyl-2-oxobutanoic acid + H2O (R04441, EC 4.2.1.9). Catalysed by dihydroxy-acid dehydratase: D8682_14780, ilvD (D8682_19000).
5. 3-Methyl-2-oxobutanoic acid => L-Valine. L-Valine + 2-Oxoglutarate <=> 3-Methyl-2-oxobutanoic acid + L-Glutamate (R01214, EC 2.6.1.42). Catalysed by branched-chain amino acid aminotransferase: D8682_14785.
6. New starting compound: 2-Oxobutanoate => (S)-2-Aceto-2-hydroxybutanoate. Pyruvate + 2-Oxobutanoate <=> (S)-2-Aceto-2-hydroxybutanoate + CO2 (R08648, EC 2.2.1.6). Catalysed by acetolactate synthase I/II/III large subunit: D8682_09730, D8682_11595, D8682_14795; acetolactate synthase I/III small subunit: D8682_09725, ilvN; acetolactate synthase II small subunit: D8682_14790.
7. (S)-2-Aceto-2-hydroxybutanoate <=> (R)-3-Hydroxy-3-methyl-2-oxopentanoate (R05069, EC 1.1.1.86). Catalysed by ketol-acid reductoisomerase: D8682_14765.
8. (R)-3-Hydroxy-3-methyl-2-oxopentanoate <=> (R)-2,3-Dihydroxy-3-methylpentanoate. (R)-2,3-Dihydroxy-3-methylpentanoate + NADP+ <=> (R)-3-Hydroxy-3-methyl-2-oxopentanoate + NADPH + H+ (R05068, EC 1.1.1.86). Catalysed by ketol-acid reductoisomerase: D8682_14765.
9. (R)-2,3-Dihydroxy-3-methylpentanoate => (S)-3-Methyl-2-oxopentanoic acid. (R)-2,3-Dihydroxy-3-methylpentanoate <=> (S)-3-Methyl-2-oxopentanoic acid + H2O (R05070, EC 4.2.1.9). Catalysed by dihydroxy-acid dehydratase: D8682_14780, ilvD.
10. (S)-3-Methyl-2-oxopentanoic acid => L-Isoleucine. L-Isoleucine + 2-Oxoglutarate <=> (S)-3-Methyl-2-oxopentanoic acid + L-Glutamate (R02199, EC 2.6.1.42). Catalysed by branched-chain amino acid aminotransferase: D8682_14785.

[Reaction sequence 2]
1. 3-Methyl-2-oxobutanoic acid + Acetyl-CoA => alpha-Isopropylmalate. alpha-Isopropylmalate + CoA <=> Acetyl-CoA + 3-Methyl-2-oxobutanoic acid + H2O (R01213, EC 2.3.3.13). Catalysed by 2-isopropylmalate synthase: D8682_11610, leuA (D8682_20575).
2. alpha-Isopropylmalate <=> (2R,3S)-3-Isopropylmalate. alpha-Isopropylmalate <=> 2-Isopropylmaleate + H2O (R03968, EC 4.2.1.33). Catalysed by 3-isopropylmalate/(R)-2-methylmalate dehydratase large subunit: leuC (D8682_11620); 3-isopropylmalate/(R)-2-methylmalate dehydratase small subunit: leuD (D8682_11625). Then: (2R,3S)-3-Isopropylmalate <=> 2-Isopropylmaleate + H2O (R04001, EC 4.2.1.33). Catalysed by 3-isopropylmalate/(R)-2-methylmalate dehydratase large subunit: leuC; 3-isopropylmalate/(R)-2-methylmalate dehydratase small subunit: leuD.
3. (2R,3S)-3-Isopropylmalate => 4-Methyl-2-oxopentanoate. (2R,3S)-3-Isopropylmalate + NAD+ <=> (2S)-2-Isopropyl-3-oxosuccinate + NADH + H+ (R04426, EC 1.1.1.85). Catalysed by 3-isopropylmalate dehydrogenase: leuB (D8682_11615). Then: 4-Methyl-2-oxopentanoate + CO2 <=> (2S)-2-Isopropyl-3-oxosuccinate (R01652). Non-enzymatic.

[Reaction sequence 3 (genes listed for only part of it)]
1. Pyruvate => (R)-2-Methylmalate. Reaction R07399. No gene is listed for this step.
2. (R)-2-Methylmalate => 2-Methylmaleate. (R)-2-Methylmalate <=> 2-Methylmaleate + H2O (R03896, EC 4.2.1.35). Catalysed by 3-isopropylmalate/(R)-2-methylmalate dehydratase large subunit: leuC; 3-isopropylmalate/(R)-2-methylmalate dehydratase small subunit: leuD.
3. 2-Methylmaleate => D-erythro-3-Methylmalate. 2-Methylmaleate + H2O <=> D-erythro-3-Methylmalate (R03898, EC 4.2.1.35). Catalysed by 3-isopropylmalate/(R)-2-methylmalate dehydratase large subunit: leuC; 3-isopropylmalate/(R)-2-methylmalate dehydratase small subunit: leuD.
4. D-erythro-3-Methylmalate => 2-Oxobutanoate. 2-Oxobutanoate + CO2 + NADH + H+ <=> D-erythro-3-Methylmalate + NAD+ (R00994, EC 1.1.1.85). Catalysed by 3-isopropylmalate dehydrogenase: leuB.

[Further reactions]
* L-Threonine => 2-Oxobutanoate. L-Threonine <=> 2-Oxobutanoate + Ammonia (R00996, EC 4.3.1.19). Catalysed by threonine dehydratase: ilvA (D8682_14775), tdcB (D8682_19410).
* 3-Methyl-2-oxobutanoic acid <=> L-Valine. L-Valine + Pyruvate <=> 3-Methyl-2-oxobutanoic acid + L-Alanine (R01215, EC 2.6.1.66). Catalysed by valine--pyruvate aminotransferase: D8682_16345; alanine-synthesizing transaminase: D8682_22605.
* L-Leucine <=> 4-Methyl-2-oxopentanoate. L-Leucine + 2-Oxoglutarate <=> 4-Methyl-2-oxopentanoate + L-Glutamate (R01090, EC 2.6.1.42). Catalysed by branched-chain amino acid aminotransferase: D8682_14785.

Name of this pathway: Valine, leucine and isoleucine biosynthesis - Buttiauxella sp. 3AFRM03
KEGG pathway buf00290
Class: Metabolism > Amino acid metabolism

[Modules complete in this genome]
* Valine/isoleucine biosynthesis, pyruvate => valine / 2-oxobutanoate => isoleucine (M00019)
* Isoleucine biosynthesis, threonine => 2-oxobutanoate => isoleucine (M00570)
* Leucine biosynthesis, 2-oxoisovalerate => 2-oxoisocaproate (M00432)
